One subsystem of Psychrobacter_glaciei_A18_bc62_testmultiplegenomes (TheMEMOLab/SalmonMicrobialGenomeAtlas_SMGA), a genome-scale metabolic model of Psychrobacter glaciei: 12 reactions and 22 genes.
The model file names no subsystems; reactions are grouped by the subsystem or pathway that their identifiers have in BiGG, VMH, KEGG or MetaCyc, so a group may be only a fragment of its pathway.

reaction | equation | compartment | EC | gene rule | PMID
Acetyl CoA acetyl CoA C acetyltransferase | 2 Acetyl-CoA -> CoA + Acetoacetyl-CoA | cytosol | 2.3.1.9 | (Psychrobacter_glaciei_A18_bc62__testmultiplegenomes.RAST.CDS.749 or Psychrobacter_glaciei_A18_bc62__testmultiplegenomes.RAST.CDS.2349 or Psychrobacter_glaciei_A18_bc62__testmultiplegenomes.RAST.CDS.1493) or (Psychrobacter_glaciei_A18_bc62__testmultiplegenomes.RAST.CDS.903 or Psychrobacter_glaciei_A18_bc62__testmultiplegenomes.RAST.CDS.2349 or Psychrobacter_glaciei_A18_bc62__testmultiplegenomes.RAST.CDS.42 or Psychrobacter_glaciei_A18_bc62__testmultiplegenomes.RAST.CDS.749) | -
S 3 Hydroxybutanoyl CoA NAD plus oxidoreductase | NAD+ + (S)-3-Hydroxybutanoyl-CoA <-> H+ + NADH + Acetoacetyl-CoA | cytosol | 1.1.1.211, 1.1.1.35 | (Psychrobacter_glaciei_A18_bc62__testmultiplegenomes.RAST.CDS.750 or Psychrobacter_glaciei_A18_bc62__testmultiplegenomes.RAST.CDS.1494 or Psychrobacter_glaciei_A18_bc62__testmultiplegenomes.RAST.CDS.1216 or Psychrobacter_glaciei_A18_bc62__testmultiplegenomes.RAST.CDS.41) or (Psychrobacter_glaciei_A18_bc62__testmultiplegenomes.RAST.CDS.2725 or Psychrobacter_glaciei_A18_bc62__testmultiplegenomes.RAST.CDS.41 or Psychrobacter_glaciei_A18_bc62__testmultiplegenomes.RAST.CDS.2217 or Psychrobacter_glaciei_A18_bc62__testmultiplegenomes.RAST.CDS.1666 or Psychrobacter_glaciei_A18_bc62__testmultiplegenomes.RAST.CDS.1494) | -
Palmitoyl CoA oxygen 2 oxidoreductase | H+ + FAD + Palmitoyl-CoA (n-C16:0CoA) <-> FADH2 + Trans-Hexadec-2-enoyl-CoA | cytosol | 1.3.3.6, 1.3.8.9, 1.3.99.- | Psychrobacter_glaciei_A18_bc62__testmultiplegenomes.RAST.CDS.2690 or Psychrobacter_glaciei_A18_bc62__testmultiplegenomes.RAST.CDS.748 or Psychrobacter_glaciei_A18_bc62__testmultiplegenomes.RAST.CDS.1496 or Psychrobacter_glaciei_A18_bc62__testmultiplegenomes.RAST.CDS.1549 or Psychrobacter_glaciei_A18_bc62__testmultiplegenomes.RAST.CDS.2530 or Psychrobacter_glaciei_A18_bc62__testmultiplegenomes.RAST.CDS.151 or Psychrobacter_glaciei_A18_bc62__testmultiplegenomes.RAST.CDS.1350 | -
Glutaryl CoA acceptor 2 3 oxidoreductase decarboxylating | H+ + FAD + Glutaryl-CoA mitochondria -> CO2 + FADH2 + Crotonoyl-CoA | cytosol | 1.3.99.7 | (Psychrobacter_glaciei_A18_bc62__testmultiplegenomes.RAST.CDS.151 or Psychrobacter_glaciei_A18_bc62__testmultiplegenomes.RAST.CDS.2530 or Psychrobacter_glaciei_A18_bc62__testmultiplegenomes.RAST.CDS.1350 or Psychrobacter_glaciei_A18_bc62__testmultiplegenomes.RAST.CDS.1549 or Psychrobacter_glaciei_A18_bc62__testmultiplegenomes.RAST.CDS.1496 or Psychrobacter_glaciei_A18_bc62__testmultiplegenomes.RAST.CDS.748 or Psychrobacter_glaciei_A18_bc62__testmultiplegenomes.RAST.CDS.2690) or Psychrobacter_glaciei_A18_bc62__testmultiplegenomes.RAST.CDS.763 | -
Butanoyl CoA oxygen 2 oxidoreductase | FADH2 + Crotonoyl-CoA -> H+ + FAD + Butanoyl-CoA | cytosol | 1.3.3.6, 1.3.8.1, 1.3.99.- | (Psychrobacter_glaciei_A18_bc62__testmultiplegenomes.RAST.CDS.1549 or Psychrobacter_glaciei_A18_bc62__testmultiplegenomes.RAST.CDS.1496 or Psychrobacter_glaciei_A18_bc62__testmultiplegenomes.RAST.CDS.748 or Psychrobacter_glaciei_A18_bc62__testmultiplegenomes.RAST.CDS.2690 or Psychrobacter_glaciei_A18_bc62__testmultiplegenomes.RAST.CDS.151 or Psychrobacter_glaciei_A18_bc62__testmultiplegenomes.RAST.CDS.2530 or Psychrobacter_glaciei_A18_bc62__testmultiplegenomes.RAST.CDS.1350) or Psychrobacter_glaciei_A18_bc62__testmultiplegenomes.RAST.CDS.991 | -
S 3 Hydroxybutanoyl CoA hydro lyase | (S)-3-Hydroxybutanoyl-CoA -> H2O + Crotonoyl-CoA | cytosol | 4.2.1.-, 4.2.1.17, 4.2.1.55 | (Psychrobacter_glaciei_A18_bc62__testmultiplegenomes.RAST.CDS.2217 or Psychrobacter_glaciei_A18_bc62__testmultiplegenomes.RAST.CDS.1666 or Psychrobacter_glaciei_A18_bc62__testmultiplegenomes.RAST.CDS.1494 or Psychrobacter_glaciei_A18_bc62__testmultiplegenomes.RAST.CDS.2725 or Psychrobacter_glaciei_A18_bc62__testmultiplegenomes.RAST.CDS.41) or Psychrobacter_glaciei_A18_bc62__testmultiplegenomes.RAST.CDS.1442 | -
S 3 Hydroxybutanoyl CoA 3 epimerase | (S)-3-Hydroxybutanoyl-CoA <-> 3hbcoa_R | cytosol | 5.1.2.3 | Psychrobacter_glaciei_A18_bc62__testmultiplegenomes.RAST.CDS.41 or Psychrobacter_glaciei_A18_bc62__testmultiplegenomes.RAST.CDS.750 | -
Octanoyl CoA oxygen 2 oxidoreductase | H+ + FAD + Octanoyl-CoA (n-C8:0CoA) <-> FADH2 + Trans-Oct-2-enoyl-CoA | cytosol | 1.3.3.6, 1.3.99.-, 1.3.99.13 | Psychrobacter_glaciei_A18_bc62__testmultiplegenomes.RAST.CDS.748 or Psychrobacter_glaciei_A18_bc62__testmultiplegenomes.RAST.CDS.2690 or Psychrobacter_glaciei_A18_bc62__testmultiplegenomes.RAST.CDS.1549 or Psychrobacter_glaciei_A18_bc62__testmultiplegenomes.RAST.CDS.1496 or Psychrobacter_glaciei_A18_bc62__testmultiplegenomes.RAST.CDS.151 or Psychrobacter_glaciei_A18_bc62__testmultiplegenomes.RAST.CDS.2530 or Psychrobacter_glaciei_A18_bc62__testmultiplegenomes.RAST.CDS.1350 | -
Lauroyl CoA acceptor 2 3 oxidoreductase | H+ + FAD + Dodecanoyl-CoA (n-C12:0CoA) <-> FADH2 + Trans-Dodec-2-enoyl-CoA | cytosol | 1.3.3.6, 1.3.99.-, 1.3.99.13 | Psychrobacter_glaciei_A18_bc62__testmultiplegenomes.RAST.CDS.1549 or Psychrobacter_glaciei_A18_bc62__testmultiplegenomes.RAST.CDS.1496 or Psychrobacter_glaciei_A18_bc62__testmultiplegenomes.RAST.CDS.748 or Psychrobacter_glaciei_A18_bc62__testmultiplegenomes.RAST.CDS.2690 or Psychrobacter_glaciei_A18_bc62__testmultiplegenomes.RAST.CDS.2530 or Psychrobacter_glaciei_A18_bc62__testmultiplegenomes.RAST.CDS.1350 or Psychrobacter_glaciei_A18_bc62__testmultiplegenomes.RAST.CDS.151 | -
Tetradecanoyl CoA acceptor 2 3 oxidoreductase | H+ + FAD + Tetradecanoyl-CoA (n-C14:0CoA) <-> FADH2 + Trans-Tetradec-2-enoyl-CoA | cytosol | 1.3.3.6, 1.3.99.-, 1.3.99.13 | Psychrobacter_glaciei_A18_bc62__testmultiplegenomes.RAST.CDS.2530 or Psychrobacter_glaciei_A18_bc62__testmultiplegenomes.RAST.CDS.1350 or Psychrobacter_glaciei_A18_bc62__testmultiplegenomes.RAST.CDS.151 or Psychrobacter_glaciei_A18_bc62__testmultiplegenomes.RAST.CDS.2690 or Psychrobacter_glaciei_A18_bc62__testmultiplegenomes.RAST.CDS.748 or Psychrobacter_glaciei_A18_bc62__testmultiplegenomes.RAST.CDS.1496 or Psychrobacter_glaciei_A18_bc62__testmultiplegenomes.RAST.CDS.1549 | -
Hexanoyl CoA acceptor 2 3 oxidoreductase | H+ + FAD + Hexanoyl-CoA (n-C6:0CoA) <-> FADH2 + Trans-Hex-2-enoyl-CoA | cytosol | 1.3.3.6, 1.3.8.1, 1.3.99.- | (Psychrobacter_glaciei_A18_bc62__testmultiplegenomes.RAST.CDS.151 or Psychrobacter_glaciei_A18_bc62__testmultiplegenomes.RAST.CDS.2530 or Psychrobacter_glaciei_A18_bc62__testmultiplegenomes.RAST.CDS.1350 or Psychrobacter_glaciei_A18_bc62__testmultiplegenomes.RAST.CDS.1549 or Psychrobacter_glaciei_A18_bc62__testmultiplegenomes.RAST.CDS.1496 or Psychrobacter_glaciei_A18_bc62__testmultiplegenomes.RAST.CDS.748 or Psychrobacter_glaciei_A18_bc62__testmultiplegenomes.RAST.CDS.2690) or Psychrobacter_glaciei_A18_bc62__testmultiplegenomes.RAST.CDS.991 | -
Decanoyl CoA acceptor 2 3 oxidoreductase | H+ + FAD + Decanoyl-CoA (n-C10:0CoA) <-> FADH2 + Trans-Dec-2-enoyl-CoA | cytosol | 1.3.3.6, 1.3.99.-, 1.3.99.13 | Psychrobacter_glaciei_A18_bc62__testmultiplegenomes.RAST.CDS.2530 or Psychrobacter_glaciei_A18_bc62__testmultiplegenomes.RAST.CDS.151 or Psychrobacter_glaciei_A18_bc62__testmultiplegenomes.RAST.CDS.1350 or Psychrobacter_glaciei_A18_bc62__testmultiplegenomes.RAST.CDS.748 or Psychrobacter_glaciei_A18_bc62__testmultiplegenomes.RAST.CDS.2690 or Psychrobacter_glaciei_A18_bc62__testmultiplegenomes.RAST.CDS.1549 or Psychrobacter_glaciei_A18_bc62__testmultiplegenomes.RAST.CDS.1496 | -

Subsystem: Fatty Acid Degradation